One subsystem of AGORA2 Pediococcus acidilactici ERR2221295, a genome-scale metabolic model of Pediococcus acidilactici ERR2221295, version 2.01: 9 reactions and 3 genes.
Reactions are grouped by the subsystem they have in other AGORA2 strains.

reaction | equation | compartment | EC | gene rule | PMID
2-Acetolactate pyruvate-lyase (carboxylating) | (S)-2-Acetolactate + Thiamine diphosphate <-> Hydroxy ethyl Thiamin diphosphate + Pyruvate | cytoplasm | 2.2.1.6 | ERR2221295.contigs.RAST.CDS.392 | -
pyruvatethiamin diphosphate acetaldehydetransferase | H+ + Pyruvate + Thiamine diphosphate -> CO2 + Hydroxy ethyl Thiamin diphosphate | cytoplasm | 2.2.1.6 | ERR2221295.contigs.RAST.CDS.392 | -
3-Methylbutanoyl-CoA:(acceptor) 2,3-oxidoreductase | FAD + Isovaleryl-CoA <-> 3-methylbut-2-enoyl-CoA(4-) + FADH2 | cytoplasm | 1.3.8.4 | - | -
Methylcrotonyl-CoA carboxylase | 3-methylbut-2-enoyl-CoA(4-) + ATP + Bicarbonate <-> trans-3-methylglutaconyl-CoA(5-) + ADP + H+ + phosphate | cytoplasm | 6.4.1.4 | - | -
(S)-3-Hydroxy-3-methylglutaryl-CoA hydro-lyase | Hydroxymethylglutaryl-CoA <-> trans-3-methylglutaconyl-CoA(5-) + H2O | cytoplasm | 4.2.1.18 | - | -
Isoleucine Transaminase | 2-Oxoglutarate + L-isoleucine <-> 3-methyl-2-oxopentanoate + L-glutamate | cytoplasm | 2.6.1.42 | - | -
2-oxoisovalerate dehydrogenase (acylating; 3-methyl-2-oxopentanoate) | 3-methyl-2-oxopentanoate + CoA + NAD+ -> 2-methylbutanoyl-CoA(4-) + CO2 + NADH | cytoplasm | 1.2.1.25 | - | -
2-Methylacetyl-CoA thiolase | 2-methylacetoacetyl-CoA(4-) + CoA -> Acetyl-CoA + Propanoyl-CoA | cytoplasm | 2.3.1.16 | ERR2221295.contigs.RAST.CDS.1565 | -
methylmalonate-semialdehyde dehydrogenase (propanol) | CoA + NAD+ + Propanal -> H+ + NADH + Propanoyl-CoA | cytoplasm | 1.2.1.27 | ERR2221295.contigs.RAST.CDS.275 | -

Genes: ERR2221295.contigs.RAST.CDS.392, ERR2221295.contigs.RAST.CDS.1565, ERR2221295.contigs.RAST.CDS.275

Subsystem: Valine, leucine, and isoleucine metabolism